One subsystem of EMBL GEMs Borrelia miyamotoi LB 2001, a genome-scale metabolic model of Borrelia miyamotoi LB 2001: 45 reactions and 20 genes.
The model file names no subsystems; reactions are grouped by the subsystem or pathway that their identifiers have in BiGG, VMH, KEGG or MetaCyc, so a group may be only a fragment of its pathway.

- Adenine + H+ + H2O => Hypoxanthine + Ammonium in the cytosol. Adenine deaminase (EC 3.5.4.2), encoded by WP_044555105.1.
- Hypoxanthine + 5-Phospho-alpha-D-ribose 1-diphosphate => IMP + Diphosphate in the cytosol. Hypoxanthine phosphoribosyltransferase (Hypoxanthine) (EC 2.4.2.8), encoded by WP_020954497.1 or WP_020954797.1.
- AMP + ATP <=> 2 ADP in the cytosol. Adenylate kinase (EC 2.7.4.3), encoded by WP_020954792.1.
- AMP + GTP <=> ADP + GDP in the cytosol. Adentylate kinase (GTP) (EC 2.7.4.4), no gene assigned.
- Adenine + 5-Phospho-alpha-D-ribose 1-diphosphate => AMP + Diphosphate in the cytosol. Adenine phosphoribosyltransferase (EC 2.4.2.8), encoded by WP_020955139.1.
- ATP + CMP <=> ADP + CDP in the cytosol. Cytidylate kinase (CMP) (EC 2.7.4.25), encoded by WP_020954522.1 or cmk.
- ATP + CDP <=> ADP + CTP in the cytosol. Nucleoside-diphosphate kinase (ATP:CDP) (EC 2.7.4.6), encoded by WP_020954838.1.
- CTP + H2O => CDP + H+ + Phosphate in the cytosol. Nucleoside-triphosphatase (CTP) (EC 3.6.1.5), encoded by WP_020954493.1.
- ATP + DCMP <=> ADP + DCDP in the cytosol. Cytidylate kinase (dCMP) (EC 2.7.4.25), encoded by WP_020954522.1 or cmk.
- ATP + DCDP <=> ADP + DCTP in the cytosol. Nucleoside-diphosphate kinase (ATP:dCDP) (EC 2.7.4.6), encoded by WP_020954838.1.
- ATP + DAMP <=> ADP + DADP in the cytosol. Deoxyadenylate kinase (EC 2.7.4.3), encoded by WP_020954792.1 or WP_043867827.1.
- ATP + DADP <=> ADP + DATP in the cytosol. Nucleoside-diphosphate kinase (ATP:dADP) (EC 2.7.4.6), encoded by WP_020954838.1.
- Deoxycytidine + H+ + H2O => Deoxyuridine + Ammonium in the cytosol. Deoxycytidine deaminase (EC 3.5.4.5), encoded by WP_020954977.1.
- ATP + Deoxyuridine => ADP + DUMP + H+ in the cytosol. Deoxyuridine kinase (ATP:Deoxyuridine) (EC 2.7.1.21), no gene assigned.
- ATP + DUMP <=> ADP + DUDP in the cytosol. Uridylate kinase (dUMP) (EC 2.7.4.9), encoded by WP_020954522.1 or WP_020954941.1 or WP_020955154.1.
- ATP + DUDP <=> ADP + DUTP in the cytosol. Nucleoside-diphosphate kinase (ATP:dUDP) (EC 2.7.4.6), encoded by WP_020954838.1.
- 2 GTP => 2 Diphosphate + Cyclic diguanosine monophosphate in the cytosol. Diguanylate cyclase, encoded by WP_020954794.1 or WP_020955124.1 or WP_043867809.1.
- GTP + H+ + H2O => Ammonium + XTP in the cytosol. GTP amine hydrolysis (spontaneous), spontaneous (no gene).
- H2O + XTP => H+ + Diphosphate + Xanthosine 5'-phosphate in the cytosol. Nucleoside triphosphate pyrophosphorylase (xtp) (EC 3.6.1.66), encoded by WP_020954636.1.
- GTP => 3',5'-Cyclic GMP + Diphosphate in the cytosol. Guanylate cyclase (EC 4.6.1.2), no gene assigned.
- 3',5'-Cyclic GMP + H2O => GMP + H+ in the cytosol. 3',5'-cyclic-nucleotide phosphodiesterase (EC 3.1.4.35), no gene assigned.
- Guanine + 5-Phospho-alpha-D-ribose 1-diphosphate => GMP + Diphosphate in the cytosol. Guanine phosphoribosyltransferase (EC 2.4.2.8), encoded by WP_020954497.1 or WP_020954797.1 or WP_020955139.1.
- H2O + 5-Phosphoguanylyl(3->5)guanosine => 2 GMP + H+ in the cytosol. Linear diguanylate phosphodiesterase, no gene assigned.
- ATP + GDP <=> ADP + GTP in the cytosol. Nucleoside-diphosphate kinase (ATP:GDP) (EC 2.7.4.6), encoded by WP_020954838.1.
- ATP + UDP <=> ADP + UTP in the cytosol. Nucleoside-diphosphate kinase (ATP:UDP) (EC 2.7.4.6), encoded by WP_020954838.1.
- Reduced thioredoxin + UTP => DUTP + H2O + Oxidized thioredoxin in the cytosol. Ribonucleoside triphosphate reductase  UTP (EC 1.17.4.2), no gene assigned.
- ATP + H+ + Nicotinate D-ribonucleotide <=> Deamino-NAD+ + Diphosphate in the cytosol. Nicotinate-nucleotide adenylyltransferase (EC 2.7.7.18), encoded by WP_020955144.1.
- CMP + H2O => Cytidine + Phosphate in the cytosol. 5'-nucleotidase (CMP) (EC 3.1.3.91), no gene assigned.
- Cytidine + H+ + H2O => Ammonium + Uridine in the cytosol. Cytidine deaminase (EC 3.5.4.5), encoded by WP_020954977.1.
- ATP + Uridine => ADP + H+ + UMP in the cytosol. Uridine kinase  ATPUridine (EC 2.7.1.48), encoded by WP_020954411.1.
- ATP + UMP <=> ADP + UDP in the cytosol. UMP kinase (EC 2.7.4.4), encoded by WP_020954522.1 or WP_020954941.1 or cmk.
- GTP + Uridine => GDP + H+ + UMP in the cytosol. Uridine kinase (GTP:Uridine) (EC 2.7.1.48), encoded by WP_020954411.1.
- ATP + Cytidine => ADP + CMP + H+ in the cytosol. ATP:cytidine 5'-phosphotransferase (EC 2.7.1.48), encoded by WP_020954411.1.
- Cytidine + GTP => CMP + GDP + H+ in the cytosol. Cytidine kinase (GTP) (EC 2.7.1.48), encoded by WP_020954411.1.
- AMP + H2O => Adenosine + Phosphate in the cytosol. 5'-nucleotidase (AMP) (EC 3.1.3.5), no gene assigned.
- Adenosine + ATP => ADP + AMP + H+ in the cytosol. Adenosine kinase (EC 2.7.1.74), encoded by WP_020954625.1.
- H2O + ITP => H+ + IDP + Phosphate in the cytosol. Nucleoside-triphosphatase (ITP) (EC 3.6.1.5), encoded by WP_020954493.1.
- GTP + H2O => GDP + H+ + Phosphate in the cytosol. Nucleoside-triphosphatase (GTP) (EC 3.6.5.6), encoded by WP_020954493.1.
- GDP + Reduced thioredoxin => DGDP + H2O + Oxidized thioredoxin in the cytosol. Ribonucleoside-diphosphate reductase (GDP) (EC 1.17.4.1), no gene assigned.
- ATP + DGDP <=> ADP + DGTP in the cytosol. Nucleoside-diphosphate kinase (ATP:dGDP) (EC 2.7.4.6), encoded by WP_020954838.1.
- 5-Phospho-alpha-D-ribose 1-diphosphate + Xanthine => Diphosphate + Xanthosine 5'-phosphate in the cytosol. Xanthine phosphoribosyltransferase (EC 2.4.2.8), encoded by WP_020954497.1 or WP_020954797.1.
- ATP + DTMP <=> ADP + DTDP in the cytosol. DTMP kinase (EC 2.7.4.9), encoded by WP_020955154.1.
- ATP + DTDP <=> ADP + DTTP in the cytosol. Nucleoside-diphosphate kinase (ATP:dTDP) (EC 2.7.4.6), encoded by WP_020954838.1.
- DTMP + H2O => Phosphate + Thymidine in the cytosol. 5'-nucleotidase (dTMP) (EC 3.1.3.89), no gene assigned.
- ATP + Thymidine => ADP + DTMP + H+ in the cytosol. Thymidine kinase (ATP:thymidine) (EC 2.7.1.21), encoded by WP_020955154.1.

Genes: WP_044555105.1, WP_020954792.1, WP_020954625.1, WP_020955139.1, WP_020954977.1, WP_020954411.1, WP_020954522.1, cmk, WP_043867827.1, WP_020954794.1, WP_020955124.1, WP_043867809.1, WP_020955154.1, WP_020954497.1, WP_020954797.1, WP_020954838.1, WP_020955144.1, WP_020954493.1, WP_020954636.1, WP_020954941.1

Subsystem: Nucleotide Salvage Pathway